Fatty acid biosynthesis - Dorea formicigenerans
KEGG pathway dfm00061
Organism: Dorea formicigenerans (Prokaryotes > Bacteria > Clostridia > Dorea)
Projected from a reference pathway through KEGG orthologs, so not all of it need apply to this organism.
Class: Metabolism > Lipid metabolism

Fatty acid biosynthesis, elongation (module M00083, complete in this genome):
(1) Acetyl-[acyl-carrier protein] + Malonyl-[acyl-carrier protein] => Acetoacetyl-[acp]. Acetyl-[acyl-carrier protein] + Malonyl-[acyl-carrier protein] <=> Acetoacetyl-[acp] + CO2 + Acyl-carrier protein (R04355, EC 2.3.1.179). Catalysed by 3-oxoacyl-[acyl-carrier-protein] synthase II: fabF (NQ560_13500).
(2) Acetoacetyl-[acp] <=> (3R)-3-Hydroxybutanoyl-[acyl-carrier protein]. (3R)-3-Hydroxybutanoyl-[acyl-carrier protein] + NADP+ <=> Acetoacetyl-[acp] + NADPH + H+ (R04533, EC 1.1.1.100). Catalysed by 3-oxoacyl-[acyl-carrier protein] reductase: NQ560_02735, fabG (NQ560_13505).
(3) (3R)-3-Hydroxybutanoyl-[acyl-carrier protein] <=> But-2-enoyl-[acyl-carrier protein]. (3R)-3-Hydroxybutanoyl-[acyl-carrier protein] <=> But-2-enoyl-[acyl-carrier protein] + H2O (R04428, EC 4.2.1.59). Catalysed by 3-hydroxyacyl-[acyl-carrier-protein] dehydratase: fabZ (NQ560_13490).
(4) But-2-enoyl-[acyl-carrier protein] <=> Butyryl-[acp]. Butyryl-[acp] + NAD+ <=> But-2-enoyl-[acyl-carrier protein] + NADH + H+ (R04429, EC 1.3.1.9). Catalysed by enoyl-[acyl-carrier protein] reductase II: fabK (NQ560_13515).
(5) Butyryl-[acp] + Malonyl-[acyl-carrier protein] => 3-Oxohexanoyl-[acp]. Butyryl-[acp] + Malonyl-[acyl-carrier protein] <=> 3-Oxohexanoyl-[acp] + CO2 + Acyl-carrier protein (R04952, EC 2.3.1.179). Catalysed by 3-oxoacyl-[acyl-carrier-protein] synthase II: fabF.
(6) 3-Oxohexanoyl-[acp] <=> (3R)-3-Hydroxyhexanoyl-[acyl-carrier protein]. (3R)-3-Hydroxyhexanoyl-[acyl-carrier protein] + NADP+ <=> 3-Oxohexanoyl-[acp] + NADPH + H+ (R04953, EC 1.1.1.100). Catalysed by 3-oxoacyl-[acyl-carrier protein] reductase: NQ560_02735, fabG.
(7) (3R)-3-Hydroxyhexanoyl-[acyl-carrier protein] <=> trans-Hex-2-enoyl-[acp]. (3R)-3-Hydroxyhexanoyl-[acyl-carrier protein] <=> trans-Hex-2-enoyl-[acp] + H2O (R04954, EC 4.2.1.59). Catalysed by 3-hydroxyacyl-[acyl-carrier-protein] dehydratase: fabZ.
(8) trans-Hex-2-enoyl-[acp] <=> Hexanoyl-[acp]. Hexanoyl-[acp] + NAD+ <=> trans-Hex-2-enoyl-[acp] + NADH + H+ (R04955, EC 1.3.1.9). Catalysed by enoyl-[acyl-carrier protein] reductase II: fabK.
(9) Hexanoyl-[acp] + Malonyl-[acyl-carrier protein] => 3-Oxooctanoyl-[acp]. Hexanoyl-[acp] + Malonyl-[acyl-carrier protein] <=> 3-Oxooctanoyl-[acp] + CO2 + Acyl-carrier protein (R04957, EC 2.3.1.179). Catalysed by 3-oxoacyl-[acyl-carrier-protein] synthase II: fabF.
(10) 3-Oxooctanoyl-[acp] <=> (3R)-3-Hydroxyoctanoyl-[acyl-carrier protein]. (3R)-3-Hydroxyoctanoyl-[acyl-carrier protein] + NADP+ <=> 3-Oxooctanoyl-[acp] + NADPH + H+ (R04536, EC 1.1.1.100). Catalysed by 3-oxoacyl-[acyl-carrier protein] reductase: NQ560_02735, fabG.
(11) (3R)-3-Hydroxyoctanoyl-[acyl-carrier protein] <=> trans-Oct-2-enoyl-[acp]. (3R)-3-Hydroxyoctanoyl-[acyl-carrier protein] <=> trans-Oct-2-enoyl-[acp] + H2O (R04537, EC 4.2.1.59). Catalysed by 3-hydroxyacyl-[acyl-carrier-protein] dehydratase: fabZ.
(12) trans-Oct-2-enoyl-[acp] <=> Octanoyl-[acp]. Octanoyl-[acp] + NAD+ <=> trans-Oct-2-enoyl-[acp] + NADH + H+ (R04958, EC 1.3.1.9). Catalysed by enoyl-[acyl-carrier protein] reductase II: fabK.
(13) Octanoyl-[acp] + Malonyl-[acyl-carrier protein] => 3-Oxodecanoyl-[acp]. Octanoyl-[acp] + Malonyl-[acyl-carrier protein] <=> 3-Oxodecanoyl-[acp] + CO2 + Acyl-carrier protein (R04960, EC 2.3.1.179). Catalysed by 3-oxoacyl-[acyl-carrier-protein] synthase II: fabF.
(14) 3-Oxodecanoyl-[acp] <=> (3R)-3-Hydroxydecanoyl-[acyl-carrier protein]. (3R)-3-Hydroxydecanoyl-[acyl-carrier protein] + NADP+ <=> 3-Oxodecanoyl-[acp] + NADPH (R04534, EC 1.1.1.100). Catalysed by 3-oxoacyl-[acyl-carrier protein] reductase: NQ560_02735, fabG.
(15) (3R)-3-Hydroxydecanoyl-[acyl-carrier protein] <=> trans-Dec-2-enoyl-[acp]. (3R)-3-Hydroxydecanoyl-[acyl-carrier protein] <=> trans-Dec-2-enoyl-[acp] + H2O (R04535, EC 4.2.1.59). Catalysed by 3-hydroxyacyl-[acyl-carrier-protein] dehydratase: fabZ.
(16) trans-Dec-2-enoyl-[acp] <=> Decanoyl-[acp]. Decanoyl-[acp] + NAD+ <=> trans-Dec-2-enoyl-[acp] + NADH + H+ (R04961, EC 1.3.1.9). Catalysed by enoyl-[acyl-carrier protein] reductase II: fabK.
(17) Decanoyl-[acp] + Malonyl-[acyl-carrier protein] => 3-Oxododecanoyl-[acp]. Decanoyl-[acp] + Malonyl-[acyl-carrier protein] <=> 3-Oxododecanoyl-[acp] + CO2 + Acyl-carrier protein (R04963, EC 2.3.1.179). Catalysed by 3-oxoacyl-[acyl-carrier-protein] synthase II: fabF.
(18) 3-Oxododecanoyl-[acp] <=> (3R)-3-Hydroxydodecanoyl-[acyl-carrier protein]. (3R)-3-Hydroxydodecanoyl-[acyl-carrier protein] + NADP+ <=> 3-Oxododecanoyl-[acp] + NADPH + H+ (R04964, EC 1.1.1.100). Catalysed by 3-oxoacyl-[acyl-carrier protein] reductase: NQ560_02735, fabG.
(19) (3R)-3-Hydroxydodecanoyl-[acyl-carrier protein] <=> trans-Dodec-2-enoyl-[acp]. (3R)-3-Hydroxydodecanoyl-[acyl-carrier protein] <=> trans-Dodec-2-enoyl-[acp] + H2O (R04965, EC 4.2.1.59). Catalysed by 3-hydroxyacyl-[acyl-carrier-protein] dehydratase: fabZ.
(20) trans-Dodec-2-enoyl-[acp] <=> Dodecanoyl-[acyl-carrier protein]. Dodecanoyl-[acyl-carrier protein] + NAD+ <=> trans-Dodec-2-enoyl-[acp] + NADH + H+ (R04724, EC 1.3.1.9). Catalysed by enoyl-[acyl-carrier protein] reductase II: fabK.
(21) Dodecanoyl-[acyl-carrier protein] + Malonyl-[acyl-carrier protein] => 3-Oxotetradecanoyl-[acp]. Dodecanoyl-[acyl-carrier protein] + Malonyl-[acyl-carrier protein] <=> 3-Oxotetradecanoyl-[acp] + CO2 + Acyl-carrier protein (R04726, EC 2.3.1.179). Catalysed by 3-oxoacyl-[acyl-carrier-protein] synthase II: fabF.
(22) 3-Oxotetradecanoyl-[acp] <=> (3R)-3-Hydroxytetradecanoyl-[acyl-carrier protein]. (3R)-3-Hydroxytetradecanoyl-[acyl-carrier protein] + NADP+ <=> 3-Oxotetradecanoyl-[acp] + NADPH + H+ (R04566, EC 1.1.1.100). Catalysed by 3-oxoacyl-[acyl-carrier protein] reductase: NQ560_02735, fabG.
(23) (3R)-3-Hydroxytetradecanoyl-[acyl-carrier protein] <=> trans-Tetradec-2-enoyl-[acp]. (3R)-3-Hydroxytetradecanoyl-[acyl-carrier protein] <=> trans-Tetradec-2-enoyl-[acp] + H2O (R04568, EC 4.2.1.59). Catalysed by 3-hydroxyacyl-[acyl-carrier-protein] dehydratase: fabZ.
(24) trans-Tetradec-2-enoyl-[acp] <=> Tetradecanoyl-[acp]. Tetradecanoyl-[acp] + NAD+ <=> trans-Tetradec-2-enoyl-[acp] + NADH + H+ (R04966, EC 1.3.1.9). Catalysed by enoyl-[acyl-carrier protein] reductase II: fabK.
(25) Tetradecanoyl-[acp] + Malonyl-[acyl-carrier protein] => 3-Oxohexadecanoyl-[acp]. Tetradecanoyl-[acp] + Malonyl-[acyl-carrier protein] <=> 3-Oxohexadecanoyl-[acp] + CO2 + Acyl-carrier protein (R04968, EC 2.3.1.179). Catalysed by 3-oxoacyl-[acyl-carrier-protein] synthase II: fabF.
(26) 3-Oxohexadecanoyl-[acp] <=> (3R)-3-Hydroxypalmitoyl-[acyl-carrier protein]. (3R)-3-Hydroxypalmitoyl-[acyl-carrier protein] + NADP+ <=> 3-Oxohexadecanoyl-[acp] + NADPH + H+ (R04543, EC 1.1.1.100). Catalysed by 3-oxoacyl-[acyl-carrier protein] reductase: NQ560_02735, fabG.
(27) (3R)-3-Hydroxypalmitoyl-[acyl-carrier protein] <=> trans-Hexadec-2-enoyl-[acp]. (3R)-3-Hydroxypalmitoyl-[acyl-carrier protein] <=> trans-Hexadec-2-enoyl-[acp] + H2O (R04544, EC 4.2.1.59). Catalysed by 3-hydroxyacyl-[acyl-carrier-protein] dehydratase: fabZ.
(28) trans-Hexadec-2-enoyl-[acp] <=> Hexadecanoyl-[acp]. Hexadecanoyl-[acp] + NAD+ <=> trans-Hexadec-2-enoyl-[acp] + NADH + H+ (R04969, EC 1.3.1.9). Catalysed by enoyl-[acyl-carrier protein] reductase II: fabK.

Fatty acid biosynthesis, initiation (module M00082, partly present):
(1) Acetyl-CoA <=> Malonyl-CoA. ATP + Acetyl-CoA + HCO3- <=> ADP + Orthophosphate + Malonyl-CoA (R00742, EC 6.4.1.2). Catalysed by acetyl-CoA carboxylase, biotin carboxylase subunit: NQ560_13485, accC (NQ560_13555); acetyl-CoA carboxylase biotin carboxyl carrier protein: accB (NQ560_13495), accB (NQ560_13550).
(2) Malonyl-CoA => Malonyl-[acyl-carrier protein]. Malonyl-CoA + Acyl-carrier protein <=> CoA + Malonyl-[acyl-carrier protein] (R01626, EC 2.3.1.39). Catalysed by [acyl-carrier-protein] S-malonyltransferase: fabD (NQ560_13510).
(3) From the substrate of step 1: Acetyl-CoA => Acetyl-[acyl-carrier protein]. Reaction R01624. No gene is listed for this step.
(4) Acetyl-[acyl-carrier protein] + Malonyl-[acyl-carrier protein] => Acetoacetyl-[acp]. Reaction R04355 (fabF), as in step 1 of module M00083.
- Alternative to steps 3-4: Acetyl-CoA + Malonyl-[acyl-carrier protein] => Acetoacetyl-[acp]. Acetyl-CoA + Malonyl-[acyl-carrier protein] <=> Acetoacetyl-[acp] + CoA + CO2 (R10707, EC 2.3.1.180). Catalysed by 3-oxoacyl-[acyl-carrier-protein] synthase III: NQ560_13525.

Further reactions:
- Acyl-[acyl-carrier protein] + Malonyl-[acyl-carrier protein] => 3-Oxoacyl-[acyl-carrier protein]. Acyl-[acyl-carrier protein] + Malonyl-[acyl-carrier protein] <=> 3-Oxoacyl-[acyl-carrier protein] + CO2 + Acyl-carrier protein (R02768, EC 2.3.1.179). Catalysed by 3-oxoacyl-[acyl-carrier-protein] synthase II: fabF.
- 3-Oxoacyl-[acyl-carrier protein] <=> (3R)-3-Hydroxyacyl-[acyl-carrier protein]. (3R)-3-Hydroxyacyl-[acyl-carrier protein] + NADP+ <=> 3-Oxoacyl-[acyl-carrier protein] + NADPH + H+ (R02767, EC 1.1.1.100). Catalysed by 3-oxoacyl-[acyl-carrier protein] reductase: NQ560_02735, fabG.
- (3R)-3-Hydroxyacyl-[acyl-carrier protein] <=> trans-2,3-Dehydroacyl-[acyl-carrier protein]. (3R)-3-Hydroxyacyl-[acyl-carrier protein] <=> trans-2,3-Dehydroacyl-[acyl-carrier protein] + H2O (R10208, EC 4.2.1.59). Catalysed by 3-hydroxyacyl-[acyl-carrier-protein] dehydratase: fabZ.
- trans-2,3-Dehydroacyl-[acyl-carrier protein] <=> Acyl-[acyl-carrier protein]. Acyl-[acyl-carrier protein] + NAD+ <=> trans-2,3-Dehydroacyl-[acyl-carrier protein] + NADH + H+ (R01403, EC 1.3.1.9). Catalysed by enoyl-[acyl-carrier protein] reductase II: fabK.
- Hexadecanoyl-[acp] + Malonyl-[acyl-carrier protein] => 3-Oxostearoyl-[acp]. Hexadecanoyl-[acp] + Malonyl-[acyl-carrier protein] <=> 3-Oxostearoyl-[acp] + Acyl-carrier protein + CO2 (R07762, EC 2.3.1.179). Catalysed by 3-oxoacyl-[acyl-carrier-protein] synthase II: fabF.
- 3-Oxostearoyl-[acp] <=> (3R)-3-Hydroxyoctadecanoyl-[acyl-carrier protein]. 3-Oxostearoyl-[acp] + NADPH + H+ <=> (3R)-3-Hydroxyoctadecanoyl-[acyl-carrier protein] + NADP+ (R07763, EC 1.1.1.100). Catalysed by 3-oxoacyl-[acyl-carrier protein] reductase: NQ560_02735, fabG.
- (3R)-3-Hydroxyoctadecanoyl-[acyl-carrier protein] <=> (2E)-Octadecenoyl-[acp]. (3R)-3-Hydroxyoctadecanoyl-[acyl-carrier protein] <=> (2E)-Octadecenoyl-[acp] + H2O (R07764, EC 2.3.1.-, 4.2.1.-). Catalysed by 3-hydroxyacyl-[acyl-carrier-protein] dehydratase: fabZ.
- (2E)-Octadecenoyl-[acp] <=> Octadecanoyl-[acyl-carrier protein]. (2E)-Octadecenoyl-[acp] + NADH + H+ <=> Octadecanoyl-[acyl-carrier protein] + NAD+ (R07765, EC 1.3.1.9). Catalysed by enoyl-[acyl-carrier protein] reductase II: fabK.

Compounds on the reference map, across all species:
Acetyl-CoA; Malonyl-CoA; Palmitoyl-CoA; Acyl-[acyl-carrier protein]; Acyl-carrier protein; Hexadecanoic acid; Malonate; Long-chain fatty acid; 3-Oxoacyl-[acyl-carrier protein]; trans-2,3-Dehydroacyl-[acyl-carrier protein]; (9Z)-Octadecenoic acid; Oleoyl-[acyl-carrier protein]; Malonyl-[acyl-carrier protein]; (3R)-3-Hydroxyacyl-[acyl-carrier protein]; Octadecanoic acid; Decanoic acid; Dodecanoic acid; Long-chain acyl-CoA; Acetyl-[acyl-carrier protein]; Octadecanoyl-[acyl-carrier protein]; cis-Dec-3-enoyl-[acp]; But-2-enoyl-[acyl-carrier protein]; (3R)-3-Hydroxybutanoyl-[acyl-carrier protein]; (3R)-3-Hydroxydecanoyl-[acyl-carrier protein]; (3R)-3-Hydroxyoctanoyl-[acyl-carrier protein]; (3R)-3-Hydroxypalmitoyl-[acyl-carrier protein]; (3R)-3-Hydroxytetradecanoyl-[acyl-carrier protein]; Dodecanoyl-[acyl-carrier protein]; Acetoacetyl-[acp]; Butyryl-[acp]; 3-Oxohexanoyl-[acp]; (3R)-3-Hydroxyhexanoyl-[acyl-carrier protein]; trans-Hex-2-enoyl-[acp]; Hexanoyl-[acp]; 3-Oxooctanoyl-[acp]; trans-Oct-2-enoyl-[acp]; Octanoyl-[acp]; 3-Oxodecanoyl-[acp]; trans-Dec-2-enoyl-[acp]; Decanoyl-[acp]; 3-Oxododecanoyl-[acp]; (3R)-3-Hydroxydodecanoyl-[acyl-carrier protein]; trans-Dodec-2-enoyl-[acp]; 3-Oxotetradecanoyl-[acp]; trans-Tetradec-2-enoyl-[acp]; Tetradecanoyl-[acp]; 3-Oxohexadecanoyl-[acp]; trans-Hexadec-2-enoyl-[acp]; Hexadecanoyl-[acp]; Octanoic acid; Tetradecanoic acid; (9Z)-Hexadecenoic acid; 3-Oxostearoyl-[acp]; (3R)-3-Hydroxyoctadecanoyl-[acyl-carrier protein]; (2E)-Octadecenoyl-[acp]; Hexadecenoyl-[acyl-carrier protein]; Long-chain acyl-[acyl-carrier protein]; n-7 Unsaturated acyl-[acyl-carrier protein]

Modules complete in this genome:
- Fatty acid biosynthesis, elongation (M00083)

Related pathways:
- Citrate cycle (TCA cycle); Fatty acid degradation; Glycerolipid metabolism; Glycerophospholipid metabolism; Pyruvate metabolism; Lipoic acid metabolism
